Organism: Rattus norvegicus (translated from human by orthology)

Regulation collected from pathway and interaction resources:
- A0A0G2JSI8 regulates transcription of [this gene product] [HTRIdb; PMID 20610535]
- A6JNT8 regulates transcription of [this gene product] [PAZAR; PMID 19505939]
- Ets1 regulates transcription of [this gene product] [JASPAR, PAZAR, DoRothEA confidence C; PMID 20019798]
- Binding partners, no direction known: Strap [HINT, HuRI; PMID 33961781]

Target: Szrd1
Identifier: Q5XIA2
Protein name: SUZ RNA-binding domain-containing